Thiamine diphosphate biosynthesis in Pseudomonas karstica

Class: Cofactor biosynthesis. Proteins placed by automatic annotation (unreviewed entries).

Sub-pathway: thiamine phosphate from 4-amino-2-methyl-5-diphosphomethylpyrimidine and 4-methyl-5-(2-phosphoethyl)-thiazole
Step 1 of 1: thiamine phosphate synthase (EC 2.5.1.3). Genes: thiE (GIR22_20320, A0A7X2RVW4)
  4-methyl-5-(2-phosphooxyethyl)-thiazole + 4-amino-2-methyl-5-(diphosphooxymethyl)pyrimidine + H(+) = thiamine phosphate + diphosphate [RHEA:22328]
  2-[(2R,5Z)-2-carboxy-4-methylthiazol-5(2H)-ylidene]ethyl phosphate + 4-amino-2-methyl-5-(diphosphooxymethyl)pyrimidine + 2 H(+) = thiamine phosphate + CO2 + diphosphate [RHEA:47844]
  2-(2-carboxy-4-methylthiazol-5-yl)ethyl phosphate + 4-amino-2-methyl-5-(diphosphooxymethyl)pyrimidine + 2 H(+) = thiamine phosphate + CO2 + diphosphate [RHEA:47848]

Sub-pathway: thiamine diphosphate from thiamine phosphate
Step 1 of 1: thiamine-phosphate kinase (EC 2.7.4.16). Genes: thiL (GIR22_17910, A0A7X2RU07)
  thiamine phosphate + ATP = thiamine diphosphate + ADP [RHEA:15913]

Not placed at a step:
Member: tRNA uracil 4-sulfurtransferase (EC 2.8.1.4). Genes: thiI (GIR22_19135, A0A7X2V059)
  [ThiI sulfur-carrier protein]-S-sulfanyl-L-cysteine + a uridine in tRNA + 2 reduced [2Fe-2S]-[ferredoxin] + ATP + H(+) = [ThiI sulfur-carrier protein]-L-cysteine + a 4-thiouridine in tRNA + 2 oxidized [2Fe-2S]-[ferredoxin] + AMP + diphosphate [RHEA:24176]
  [ThiS sulfur-carrier protein]-C-terminal Gly-Gly-AMP + S-sulfanyl-L-cysteinyl-[cysteine desulfurase] + AH2 = [ThiS sulfur-carrier protein]-C-terminal-Gly-aminoethanethioate + L-cysteinyl-[cysteine desulfurase] + A + AMP + 2 H(+) [RHEA:43340]
Member: phosphomethylpyrimidine synthase (EC 4.1.99.17). Genes: thiC (GIR22_05725, A0A7X2RSZ8)
  5-amino-1-(5-phospho-beta-D-ribosyl)imidazole + S-adenosyl-L-methionine = 4-amino-2-methyl-5-(phosphooxymethyl)pyrimidine + CO + 5'-deoxyadenosine + formate + L-methionine + 3 H(+) [RHEA:24840]
Member: thiazole synthase (EC 2.8.1.10). Genes: thiG (GIR22_04725, A0A7X2RP03)
  [ThiS sulfur-carrier protein]-C-terminal-Gly-aminoethanethioate + 2-iminoacetate + 1-deoxy-D-xylulose 5-phosphate = [ThiS sulfur-carrier protein]-C-terminal Gly-Gly + 2-[(2R,5Z)-2-carboxy-4-methylthiazol-5(2H)-ylidene]ethyl phosphate + 2 H2O + H(+) [RHEA:26297]
Other members. Genes: thiO (GIR22_17505, A0A7X2RTV5), GIR22_20315 (A0A7X2RY87)
